EMBL GEMs Pseudonocardia autotrophica DSM 535: Cofactor and Prosthetic Group Biosynthesis
Organism: Pseudonocardia autotrophica DSM 535
128 reactions and 133 genes.
The model file names no subsystems; reactions are grouped by the subsystem or pathway that their identifiers have in BiGG, VMH, KEGG or MetaCyc, so a group may be only a fragment of its pathway.

reaction | equation | compartment | EC | gene rule | PMID
4-amino-4-deoxychorismate synthase | Chorismate + L-Glutamine => 4-amino-4-deoxychorismate + L-Glutamate | cytosol | 2.6.1.85 | WP_085913351.1 and WP_085914110.1 | -
4-aminobenzoate synthase | 4-amino-4-deoxychorismate => 4-Aminobenzoate + H+ + Pyruvate | cytosol | 4.1.3.38 | WP_085912037.1 | -
Dihydropteroate synthase | 4-Aminobenzoate + 6-hydroxymethyl-dihydropterin pyrophosphate => Dihydropteroate + Diphosphate | cytosol | 2.5.1.15 | WP_085913392.1 or WP_085914100.1 | -
Dihydrofolate synthase | ATP + Dihydropteroate + L-Glutamate => ADP + 7,8-Dihydrofolate + H+ + Phosphate | cytosol | 6.3.2.17 | WP_085913198.1 or WP_085915308.1 | -
Dihydrofolate reductase | 7,8-Dihydrofolate + H+ + NADPH <=> NADP+ + 5,6,7,8-Tetrahydrofolate | cytosol | 1.5.1.3 | - | -
1-deoxy-D-xylulose 5-phosphate synthase | Glyceraldehyde 3-phosphate + H+ + Pyruvate => CO2 + 1-deoxy-D-xylulose 5-phosphate | cytosol | 2.2.1.7 | WP_085913050.1 | -
1-deoxy-D-xylulose reductoisomerase | 1-deoxy-D-xylulose 5-phosphate + H+ + NADPH => 2-C-methyl-D-erythritol 4-phosphate + NADP+ | cytosol | 1.1.1.267 | WP_085912425.1 | -
2-C-methyl-D-erythritol 4-phosphate cytidylyltransferase | 2-C-methyl-D-erythritol 4-phosphate + CTP + H+ => 4-(cytidine 5'-diphospho)-2-C-methyl-D-erythritol + Diphosphate | cytosol | 2.7.7.60 | WP_085910377.1 or WP_085915542.1 | -
4-(cytidine 5'-diphospho)-2-C-methyl-D-erythritol kinase | 4-(cytidine 5'-diphospho)-2-C-methyl-D-erythritol + ATP => 2-phospho-4-(cytidine 5'-diphospho)-2-C-methyl-D-erythritol + ADP + H+ | cytosol | 2.7.1.148 | WP_085914741.1 | -
2-C-methyl-D-erythritol 2,4-cyclodiphosphate synthase | 2-phospho-4-(cytidine 5'-diphospho)-2-C-methyl-D-erythritol => 2-C-methyl-D-erythritol 2,4-cyclodiphosphate + CMP | cytosol | 4.6.1.12 | WP_085910378.1 | -
2C-methyl-D-erythritol 2,4 cyclodiphosphate dehydratase | 2-C-methyl-D-erythritol 2,4-cyclodiphosphate + NADH => 1-hydroxy-2-methyl-2-(E)-butenyl 4-diphosphate + H2O + NAD+ | cytosol | - | WP_085912428.1 or WP_085912541.1 | -
1-hydroxy-2-methyl-2-(E)-butenyl 4-diphosphate reductase (dmpp) | H+ + 1-hydroxy-2-methyl-2-(E)-butenyl 4-diphosphate + NADH => Dimethylallyl diphosphate + H2O + NAD+ | cytosol | 1.17.1.2 | WP_085911774.1 or WP_085914410.1 | -
Dimethylallyltranstransferase | Dimethylallyl diphosphate + Isopentenyl diphosphate => Geranyl diphosphate + Diphosphate | cytosol | 2.5.1.1 | WP_085911152.1 or WP_085914975.1 or WP_085915827.1 | -
Geranyltranstransferase | Geranyl diphosphate + Isopentenyl diphosphate => Farnesyl diphosphate + Diphosphate | cytosol | 2.5.1.10 | WP_085911152.1 or WP_085911772.1 or WP_085915007.1 or WP_085915827.1 | -
Octaprenyl pyrophosphate synthase | Farnesyl diphosphate + 5 Isopentenyl diphosphate => All-trans-Octaprenyl diphosphate + 5 Diphosphate | cytosol | 2.5.1.90 | WP_085915827.1 | -
1,4-dihydroxy-2-naphthoate octaprenyltransferase | 1,4-Dihydroxy-2-naphthoate + All-trans-Octaprenyl diphosphate => 2-Demethylmenaquinone 8 + CO2 + H+ + Diphosphate | cytosol | - | WP_085910635.1 | -
S-adenosylmethione:2-demethylmenaquinone methyltransferase | 2-Demethylmenaquinone 8 + S-Adenosyl-L-methionine => S-Adenosyl-L-homocysteine + H+ + Menaquinone 8 | cytosol | - | WP_085911153.1 or WP_085913023.1 | -
Isopentenyl-diphosphate D-isomerase | Isopentenyl diphosphate <=> Dimethylallyl diphosphate | cytosol | 5.3.3.2 | WP_085912277.1 or WP_085913715.1 | -
1-hydroxy-2-methyl-2-(E)-butenyl 4-diphosphate reductase (ipdp) | H+ + 1-hydroxy-2-methyl-2-(E)-butenyl 4-diphosphate + NADH => H2O + Isopentenyl diphosphate + NAD+ | cytosol | 1.17.1.2 | WP_085911774.1 or WP_085914410.1 | -
Pyridoxine 5'-phosphate synthase | 1-deoxy-D-xylulose 5-phosphate + NAD+ + O-Phospho-4-hydroxy-L-threonine => CO2 + H+ + 2 H2O + NADH + Pyridoxine 5'-phosphate + Phosphate | cytosol | - | - | -
Pyridoxine 5'-phosphate oxidase | O2 + Pyridoxine 5'-phosphate => Hydrogen peroxide + Pyridoxal 5'-phosphate | cytosol | 1.4.3.5 | WP_085914477.1 | -
D-alanine transaminase | D-Alanine + Pyridoxal 5'-phosphate => Pyridoxamine 5'-phosphate + Pyruvate | cytosol | - | - | -
Hypothetical enyme | H2O + Pyridoxamine 5'-phosphate => Phosphate + Pyridoxamine | cytosol | 3.1.3.74 | WP_085910963.1 | -
Pyridoxamine 5'-phosphate oxidase | H2O + O2 + Pyridoxamine 5'-phosphate => Hydrogen peroxide + Ammonium + Pyridoxal 5'-phosphate | cytosol | 1.4.3.5 | WP_085914477.1 | -
Alanine transaminase | L-Alanine + Pyridoxal 5'-phosphate => Pyridoxamine 5'-phosphate + Pyruvate | cytosol | - | - | -
Pyridoxal 5-phosphate phosphatase | H2O + Pyridoxal 5'-phosphate => Phosphate + Pyridoxal | cytosol | 3.1.3.74 | WP_085910963.1 or WP_085913735.1 or WP_085916303.1 | -
Pyridoxal kinase | ATP + Pyridoxal => ADP + H+ + Pyridoxal 5'-phosphate | cytosol | 2.7.1.35 | - | -
Pyridoxine 5-phosphate phosphatase | H2O + Pyridoxine 5'-phosphate => Phosphate + Pyridoxine | cytosol | 3.1.3.74 | WP_085910963.1 or WP_085913735.1 | -
Thiazole phosphate synthesis | ATP + L-Cysteine + 1-deoxy-D-xylulose 5-phosphate + L-Tyrosine => 4-Methyl-5-(2-phosphoethyl)-thiazole + L-Alanine + AMP + CO2 + H+ + H2O + Diphosphate + 4-Hydroxy-benzyl alcohol | cytosol | - | WP_085910445.1 or WP_085910447.1 | -
Thiamine-phosphate diphosphorylase | 2-Methyl-4-amino-5-hydroxymethylpyrimidine diphosphate + 4-Methyl-5-(2-phosphoethyl)-thiazole + H+ => Diphosphate + Thiamin monophosphate | cytosol | 2.5.1.3 | WP_085910685.1 | -
Thiamine-phosphate kinase | ATP + Thiamin monophosphate => ADP + Thiamine diphosphate | cytosol | 2.7.4.16 | WP_085910769.1 or WP_085915680.1 | -
2-oxoglutarate decarboxylase | 2-Oxoglutarate + H+ + Thiamine diphosphate => CO2 + Succinate semialdehyde-thiamin diphosphate anion | cytosol | 4.1.1.71 | WP_085910657.1 | -
2-succinyl-6-hydroxy-2,4-cyclohexadiene 1-carboxylate synthase | Isochorismate + Succinate semialdehyde-thiamin diphosphate anion => 2-Succinyl-6-hydroxy-2,4-cyclohexadiene-1-carboxylate + Pyruvate + Thiamine diphosphate | cytosol | - | WP_085910657.1 | -
O-succinylbenzoate-CoA synthase | 2-Succinyl-6-hydroxy-2,4-cyclohexadiene-1-carboxylate => H2O + O-Succinylbenzoate | cytosol | 4.2.1.113 | WP_085913729.1 | -
O-succinylbenzoate-CoA ligase | ATP + CoA + O-Succinylbenzoate => AMP + Diphosphate + O-Succinylbenzoyl-CoA | cytosol | 6.2.1.26 | WP_085910723.1 or WP_085912777.1 | -
1,4-dihydroxy-2-napthoyl-CoA synthase | H+ + O-Succinylbenzoyl-CoA => 1,4-dihydroxy-2-napthoyl-CoA + H2O | cytosol | - | WP_085915123.1 | -
1,4-dihydroxy-2-napthoyl-CoA thioesterase | 1,4-dihydroxy-2-napthoyl-CoA + H2O => CoA + 1,4-Dihydroxy-2-naphthoate + H+ | cytosol | - | - | -
Naphthoate synthase | O-Succinylbenzoyl-CoA => CoA + 1,4-Dihydroxy-2-naphthoate | cytosol | 4.1.3.36 | WP_085910638.1 or WP_085915123.1 | -
Glutamyl-tRNA synthetase | ATP + L-Glutamate + TRNA (Glu) => AMP + L-Glutamyl-tRNA(Glu) + Diphosphate | cytosol | 6.1.1.24 | - | -
Glutamyl-tRNA reductase | L-Glutamyl-tRNA(Glu) + H+ + NADPH => L-Glutamate 1-semialdehyde + NADP+ + TRNA (Glu) | cytosol | 1.2.1.70 | WP_085910622.1 | -
Glutamate-1-semialdehyde aminotransferase | L-Glutamate 1-semialdehyde <=> 5-Amino-4-oxopentanoate | cytosol | 5.4.3.8 | WP_085910628.1 or WP_085910899.1 or WP_085912062.1 or WP_085916576.1 | -
Porphobilinogen synthase | 2 5-Amino-4-oxopentanoate => H+ + 2 H2O + Porphobilinogen | cytosol | 4.2.1.24 | WP_085910626.1 | -
Hydroxymethylbilane synthase | H2O + 4 Porphobilinogen => Hydroxymethylbilane + 4 Ammonium | cytosol | 4.3.1.8 | WP_085910623.1 | -
Uroporphyrinogen-III synthase | Hydroxymethylbilane => H2O + Uroporphyrinogen III | cytosol | 4.2.1.75 | WP_085910624.1 or WP_085911701.1 | -
Uroporphyrinogen methyltransferase | 2 S-Adenosyl-L-methionine + Uroporphyrinogen III => 2 S-Adenosyl-L-homocysteine + Dihydrosirohydrochlorin + H+ | cytosol | 2.1.1.107 | WP_085914677.1 | -
Sirohydrochlorin dehydrogenase (NAD) | Dihydrosirohydrochlorin + NAD+ => H+ + NADH + Sirohydrochlorin | cytosol | 1.3.1.76 | WP_085914677.1 | -
Sirohydrochlorin ferrochelatase | Fe2+ + Sirohydrochlorin => 3 H+ + Siroheme | cytosol | 4.99.1.4 | WP_085914677.1 | -
SHCHD3 | Dihydrosirohydrochlorin + NAD+ => H+ + NADH + Sirohydrochlorin 2 | cytosol | - | WP_085914677.1 | -
Uroporphyrinogen decarboxylase (uroporphyrinogen III) | 4 H+ + Uroporphyrinogen III => 4 CO2 + Coproporphyrinogen III | cytosol | 4.1.1.37 | WP_085913054.1 | -
Coproporphyrinogen oxidase (O2 required) | Coproporphyrinogen III + 2 H+ + O2 => 2 CO2 + 2 H2O + Protoporphyrinogen IX | cytosol | 1.3.3.3 | WP_085913442.1 | -
Protoporphyrinogen oxidase (aerobic) | 1.5 O2 + Protoporphyrinogen IX => 3 H2O + Protoporphyrin | cytosol | 1.3.3.4 | WP_085910742.1 or WP_085913055.1 | -
Ferrochelatase | Fe2+ + Protoporphyrin => 2 H+ + Protoheme | cytosol | 4.99.1.1 | WP_085912216.1 | -
O-Phospho-4-hydroxy-L-threonine:2-oxoglutarate aminotransferase | L-Glutamate + 2-Oxo-3-hydroxy-4-phosphobutanoate <=> 2-Oxoglutarate + O-Phospho-4-hydroxy-L-threonine | cytosol | 2.6.1.52 | WP_085914519.1 | -
4-Hydroxy-L-threonine synthase | H2O + O-Phospho-4-hydroxy-L-threonine => 4-Hydroxy-L-threonine + Phosphate | cytosol | 4.2.3.1 | WP_085910970.1 | -
4-Hydroxy-L-threonine kinase | 4-Hydroxy-L-threonine + ATP => ADP + H+ + O-Phospho-4-hydroxy-L-threonine | cytosol | 2.7.1 | - | -
S-adenosylmethione:2-demthylmenaquinole methyltransferase (menaquinone 8) | 2-Demethylmenaquinol 8 + S-Adenosyl-L-methionine => S-Adenosyl-L-homocysteine + H+ + Menaquinol 8 | cytosol | 2.1.1.163 | WP_085910547.1 or WP_085911153.1 or WP_085916496.1 or WP_085916814.1 | -
Aspartate 1-decarboxylase | L-Aspartate + H+ => Beta-Alanine + CO2 | cytosol | 4.1.1.15 | WP_085913275.1 or WP_085914367.1 | -
Pantothenate synthase | Beta-Alanine + ATP + (R)-Pantoate => AMP + H+ + (R)-Pantothenate + Diphosphate | cytosol | 6.3.2.1 | WP_085913276.1 | -
Pantothenate kinase | ATP + (R)-Pantothenate => D-4'-Phosphopantothenate + ADP + H+ | cytosol | 2.7.1.33 | WP_085911030.1 or WP_085913274.1 | -
Phosphopantothenate-cysteine ligase | D-4'-Phosphopantothenate + CTP + L-Cysteine => N-((R)-4-Phosphopantothenoyl)-L-cysteine + CMP + H+ + Diphosphate | cytosol | 6.3.2.5 | WP_085913600.1 or WP_085913898.1 | -
Phosphopantothenoylcysteine decarboxylase | N-((R)-4-Phosphopantothenoyl)-L-cysteine + H+ => CO2 + Pantetheine 4'-phosphate | cytosol | 4.1.1.36 | WP_085913600.1 or WP_085913898.1 | -
Pantetheine-phosphate adenylyltransferase | ATP + H+ + Pantetheine 4'-phosphate => Dephospho-CoA + Diphosphate | cytosol | 2.7.7.3 | WP_085912373.1 | -
Dephospho-CoA kinase | ATP + Dephospho-CoA => ADP + CoA + H+ | cytosol | 2.7.1.24 | WP_085914408.1 | -
L-aspartate oxidase | L-Aspartate + Fumarate => H+ + Iminoaspartate + Succinate | cytosol | 1.5.99 | WP_085912982.1 | -
Quinolinate synthase | Dihydroxyacetone phosphate + Iminoaspartate => 2 H2O + Phosphate + Quinolinate | cytosol | 2.5.1.72 | WP_085912981.1 | -
Nicotinate-nucleotide diphosphorylase (carboxylating) | 2 H+ + 5-Phospho-alpha-D-ribose 1-diphosphate + Quinolinate => CO2 + Nicotinate D-ribonucleotide + Diphosphate | cytosol | 2.4.2.19 | WP_085912983.1 | -
Biotin synthase (ala-L producing) | L-Cysteine + Dethiobiotin => L-Alanine + Biotin + 2 H+ | cytosol | - | WP_085912976.1 | -
Biotin synthase | Dethiobiotin + 2 Sulfur <=> Biotin + Hydrogen sulfide | cytosol | 2.8.1.6 | WP_085912976.1 | -
Cobinamide adenyltransferase | ATP + Cobinamide + H+ <=> Adenosyl cobinamide + Inorganic triphosphate | cytosol | 2.5.1.17 | WP_085914676.1 | -
Cob(I)alamin adenosyltransferase | ATP + Cob(I)alamin + H+ <=> Adenosylcobalamin + Inorganic triphosphate | cytosol | 2.5.1.17 | WP_085914676.1 | -
Cobinamide adenyltransferase | ATP + Cobinamide + H2O => Adenosyl cobinamide + Phosphate + Diphosphate | cytosol | - | - | -
Cob(I)alamin adenosyltransferase | ATP + Cob(I)alamin + H2O => Adenosylcobalamin + Phosphate + Diphosphate | cytosol | 2.5.1.17 | - | -
Cyclic pyranopterin monophosphate synthase | GTP + H2O => Cyclic pyranopterin monophosphate + Diphosphate | cytosol | 4.1.99.18 | WP_085910459.1 and WP_085910705.1 | -
Molybdopterin synthase | Cyclic pyranopterin monophosphate + Cu2+ + 2 MoaD Protein with thiocarboxylate => 5 H+ + 2 MoaD Protein with carboxylate + Molybdopterin | cytosol | - | - | -
Molybdopterin synthase sulfurylase | ATP + H+ + MoaD Protein with carboxylate => MoaD Protein with bound AMP + Diphosphate | cytosol | - | - | -
MoaD sulfuration (nadh, assumed) | IscS with bound sulfur + MoaD Protein with bound AMP + NADH => AMP + IscS sulfur acceptor protein + MoaD Protein with thiocarboxylate + NAD+ | cytosol | - | - | -
ISC Cysteine desulfuration | L-Cysteine + IscS sulfur acceptor protein => L-Alanine + IscS with bound sulfur | cytosol | - | WP_085910856.1 | -
Molybdopterin adenylyltransferase | ATP + H+ + Molybdopterin => Adenylated molybdopterin + Diphosphate | cytosol | 2.7.7.75 | WP_085910458.1 | -
Bis-molybdenum cofactor synthase | Molybdenum cofactor + Adenylated molybdopterin => AMP + Bis-molybdenum cofactor + Cu2+ | cytosol | - | WP_085910471.1 | -
Bis-molybdopterin guanine dinucleotide synthase (single GDP) | Bis-molybdenum cofactor + GTP + H+ => Bis-molybdopterin mono-guanine dinucleotide + Diphosphate | cytosol | - | WP_085912288.1 | -
Bis-molybdopterin guanine dinucleotide synthase | Bis-molybdopterin mono-guanine dinucleotide + GTP + H+ => Bis-molybdopterin guanine dinucleotide + Diphosphate | cytosol | - | WP_085912288.1 | -
Molybdenum cofactor synthase | 2 H+ + Molybdate + Adenylated molybdopterin => AMP + Cu2+ + H2O + Molybdenum cofactor | cytosol | - | WP_085910471.1 | -
3,4-Dihydroxy-2-butanone-4-phosphate synthase | D-Ribulose 5-phosphate => 3,4-dihydroxy-2-butanone 4-phosphate + Formate + H+ | cytosol | 4.1.99.12 | WP_085916023.1 | -
Riboflavin synthase | 4-(1-D-Ribitylamino)-5-aminouracil + 3,4-dihydroxy-2-butanone 4-phosphate => 6,7-Dimethyl-8-(1-D-ribityl)lumazine + 2 H2O + Phosphate | cytosol | 2.5.1.78 | - | -
Riboflavin synthase | 2 6,7-Dimethyl-8-(1-D-ribityl)lumazine => 4-(1-D-Ribitylamino)-5-aminouracil + Riboflavin | cytosol | 2.5.1.9 | - | -
Riboflavin kinase | ATP + Riboflavin => ADP + FMN + H+ | cytosol | 2.7.1.26 | WP_085912262.1 or WP_085912524.1 | -
FMN adenylyltransferase | ATP + FMN + H+ => FAD + Diphosphate | cytosol | 2.7.7.2 | WP_085912524.1 | -
FMN reductase | FMN + H+ + NADH => Reduced FMN + NAD+ | cytosol | 1.5.1.42 | WP_085914074.1 or WP_085914614.1 or WP_085916146.1 or WP_085916824.1 | -
FMN reductase | FMN + H+ + NADPH => Reduced FMN + NADP+ | cytosol | 1.5.1.39 | WP_085914614.1 or WP_085916146.1 or WP_085916824.1 | -
Erythrose 4-phosphate dehydrogenase | D-Erythrose 4-phosphate + H2O + NAD+ <=> 4-Phospho-D-erythronate + 2 H+ + NADH | cytosol | 1.2.1.72 | - | -
Erythronate 4-phosphate (4per) dehydrogenase | 4-Phospho-D-erythronate + NAD+ <=> H+ + NADH + 2-Oxo-3-hydroxy-4-phosphobutanoate | cytosol | 1.1.1.290 | WP_085911329.1 | -
FAD reductase | FAD + H+ + NADH => FADH2 + NAD+ | cytosol | 1.5.1.45 | WP_085914614.1 or WP_085916714.1 | -
Fe(III) reduction | FADH2 + 2 Fe3+ => FAD + 2 Fe2+ + 2 H+ | cytosol | - | WP_085914614.1 | -
GDP diphosphokinase | ATP + GDP => AMP + H+ + Guanosine 3',5'-bis(diphosphate) | cytosol | 2.7.6.5 | - | -
Guanosine-3',5'-bis(diphosphate) 3'-diphosphatase | H2O + Guanosine 3',5'-bis(diphosphate) => GDP + Diphosphate | cytosol | 3.1.7.2 | WP_085914702.1 | -
Glutathione oxidoreductase | Oxidized glutathione + H+ + NADPH <=> 2 Reduced glutathione + NADP+ | cytosol | 1.8.1.7 | WP_085912440.1 | -
Formaldehyde glutathione ligase (spontaneous) | Formaldehyde + Reduced glutathione <=> Hydroxymethylglutathione | cytosol | 4.4.1.22 | none (spontaneous) | -
Formaldehyde dehydrogenase | Hydroxymethylglutathione + NAD+ <=> S-Formylglutathione + H+ + NADH | cytosol | 1.1.1, 1.1.1.284 | WP_085912759.1 or WP_085916513.1 | -
S-Formylglutathione hydralase | S-Formylglutathione + H2O => Formate + Reduced glutathione + H+ | cytosol | 3.1.2.12 | WP_085914013.1 | -
GTP cyclohydrolase I | GTP + H2O => 2-Amino-4-hydroxy-6-(erythro-1,2,3-trihydroxypropyl)dihydropteridine triphosphate + Formate + H+ | cytosol | 3.5.4.16 | WP_085913391.1 | -
Dihydroneopterin triphosphate pyrophosphatase | 2-Amino-4-hydroxy-6-(erythro-1,2,3-trihydroxypropyl)dihydropteridine triphosphate + H2O => Dihydroneopterin monophosphate + H+ + Diphosphate | cytosol | 3.6.1.67 | WP_073577563.1 or WP_085911054.1 or WP_085911777.1 or WP_085915387.1 or WP_085916202.1 | -
Dihydroneopterin monophosphate dephosphorylase | Dihydroneopterin monophosphate + H2O => Dihydroneopterin + Phosphate | cytosol | 3.6.1.- | WP_085911054.1 or WP_085914963.1 or WP_085915387.1 or WP_085916534.1 | -
Dihydroneopterin aldolase reversible | Dihydroneopterin <=> 6-hydroxymethyl dihydropterin + Glycolaldehyde | cytosol | 4.1.2.25 | WP_085913279.1 | -
6-hydroxymethyl-dihydropterin pyrophosphokinase | 6-hydroxymethyl dihydropterin + ATP => 6-hydroxymethyl-dihydropterin pyrophosphate + AMP + H+ | cytosol | 2.7.6.3 | - | -
GTP cyclohydrolase II (25drapp) | GTP + 3 H2O => 2,5-Diamino-6-(ribosylamino)-4-(3H)-pyrimidinone 5'-phosphate + Formate + 2 H+ + Diphosphate | cytosol | 3.5.4.25 | - | -
Diaminohydroxyphosphoribosylaminopryrimidine deaminase (25drapp) | 2,5-Diamino-6-(ribosylamino)-4-(3H)-pyrimidinone 5'-phosphate + H+ + H2O => 5-Amino-6-(5'-phosphoribosylamino)uracil + Ammonium | cytosol | 3.5.4.26 | WP_085913934.1 or WP_085915183.1 | -
5-amino-6-(5-phosphoribosylamino)uracil reductase | 5-Amino-6-(5'-phosphoribosylamino)uracil + H+ + NADPH => 5-Amino-6-(5'-phosphoribitylamino)uracil + NADP+ | cytosol | 1.1.1.193 | WP_085914101.1 or WP_085915183.1 | -
Pyrimidine phosphatase | 5-Amino-6-(5'-phosphoribitylamino)uracil + H2O => 4-(1-D-Ribitylamino)-5-aminouracil + Phosphate | cytosol | 3.1.3.- | - | -
GTP diphosphokinase | ATP + GTP => AMP + Guanosine 3'-diphosphate 5'-triphosphate + H+ | cytosol | 2.7.6.5 | WP_085912180.1 | -
Guanosine 3'-diphosphate 5'-triphosphate 3'-diphosphatase | Guanosine 3'-diphosphate 5'-triphosphate + H2O => GTP + Diphosphate | cytosol | 3.1.7.2 | WP_085914702.1 | -
Hydroxymethylpyrimidine kinase (ATP) | 4-Amino-5-hydroxymethyl-2-methylpyrimidine + ATP => 4-Amino-2-methyl-5-phosphomethylpyrimidine + ADP + H+ | cytosol | 2.7.1.49 | WP_085910483.1 or WP_085910603.1 | -
Phosphomethylpyrimidine kinase | 4-Amino-2-methyl-5-phosphomethylpyrimidine + ATP => 2-Methyl-4-amino-5-hydroxymethylpyrimidine diphosphate + ADP | cytosol | 2.7.4.7 | WP_085910483.1 | -
Isochorismate synthase | Chorismate <=> Isochorismate | cytosol | 5.4.4.2 | WP_085910728.1 or WP_085915353.1 | -
Isochorismatase | H2O + Isochorismate => 2,3-Dihydro-2,3-dihydroxybenzoate + Pyruvate | cytosol | 3.3.2.1 | WP_085915320.1 | -
2,3-dihydro-2,3-dihydroxybenzoate dehydrogenase | 2,3-Dihydro-2,3-dihydroxybenzoate + NAD+ <=> 2,3-Dihydroxybenzoate + H+ + NADH | cytosol | 1.3.1.28 | WP_085910695.1 or WP_085913335.1 or WP_085915048.1 | -
2,3-dihydroxybenzoate adenylate synthase | 2,3-Dihydroxybenzoate + ATP + H+ => (2,3-Dihydroxybenzoyl)adenylate + Diphosphate | cytosol | 2.7.7.58 | WP_085912862.1 or WP_085915094.1 or WP_085916097.1 | -
Enterochelin synthase | 3 (2,3-Dihydroxybenzoyl)adenylate + 3 L-seryl-AMP => 6 AMP + Enterochelin + 9 H+ | cytosol | - | WP_085912957.1 | -
2,3-dihydroxybenzoate adenylate synthase | 2,3-Dihydroxybenzoate + ATP => (2,3-Dihydroxybenzoyl)adenylate + Diphosphate | cytosol | 2.7.7.58 | WP_085916097.1 | -
3-methyl-2-oxobutanoate hydroxymethyltransferase | 3-Methyl-2-oxobutanoate + H2O + 5,10-Methylenetetrahydrofolate => 2-Dehydropantoate + 5,6,7,8-Tetrahydrofolate | cytosol | 2.1.2.11 | WP_085915331.1 | -
2-dehydropantoate 2-reductase | 2-Dehydropantoate + H+ + NADPH => NADP+ + (R)-Pantoate | cytosol | 1.1.1.169 | WP_085915496.1 or WP_085915647.1 | -
NAD diphosphatase | H2O + NAD+ => AMP + 2 H+ + NMN | cytosol | 3.6.1.9 | WP_085910864.1 or WP_085911720.1 | -
Nicotinamide-nucleotide adenylyltransferase | ATP + H+ + NMN => NAD+ + Diphosphate | cytosol | 2.7.7.18 | WP_085911678.1 | -
NAD kinase | ATP + NAD+ => ADP + H+ + NADP+ | cytosol | 2.7.1.23 | WP_085916336.1 | -
NAD nucleosidase | H2O + NAD+ => ADPribose + H+ + Nicotinamide | cytosol | 3.5.1.- | - | -
Nicotinamidase | H2O + Nicotinamide => Nicotinate + Ammonium | cytosol | 3.5.1.19 | WP_085912335.1 or WP_085915474.1 | -
Nicotinic acid mononucleotide pyrophosphorylase | ATP + H2O + Nicotinate + 5-Phospho-alpha-D-ribose 1-diphosphate => ADP + Nicotinate D-ribonucleotide + Phosphate + Diphosphate | cytosol | 6.3.4.21 | WP_085915473.1 | -
Ribosylnicotinamide kinase | ATP + N Ribosylnicotinamide C11H15N2O5 => ADP + H+ + NMN | cytosol | 2.7.1.22 | WP_085912774.1 | -
(L-seryl)adenylate synthase | ATP + H+ + L-Serine <=> Diphosphate + L-seryl-AMP | cytosol | - | WP_085911253.1 | -

Genes: WP_085910970.1, WP_085912037.1, WP_085913351.1, WP_085914110.1, WP_085910547.1, WP_085911153.1, WP_085916496.1, WP_085916814.1, WP_085913023.1, WP_085914101.1, WP_085915183.1, WP_085913275.1, WP_085914367.1, WP_085912982.1, WP_085910471.1, WP_085912288.1, WP_085912976.1, WP_085914676.1, WP_085914741.1, WP_085910459.1, WP_085910705.1, WP_085913442.1, WP_085916023.1, WP_085910695.1, WP_085913335.1, WP_085915048.1, WP_085912862.1, WP_085915094.1, WP_085916097.1, WP_085913198.1, WP_085915308.1, WP_085910635.1, WP_085915123.1, WP_085913279.1, WP_085913934.1, WP_085913392.1, WP_085914100.1, WP_085911152.1, WP_085914975.1, WP_085915827.1, WP_085911774.1, WP_085914410.1, WP_085911054.1, WP_085914963.1, WP_085915387.1, WP_085916534.1, WP_073577563.1, WP_085911777.1, WP_085916202.1, WP_085914408.1, WP_085915496.1, WP_085915647.1, WP_085912425.1, WP_085913050.1, WP_085912957.1, WP_085914614.1, WP_085916714.1, WP_085912759.1, WP_085916513.1, WP_085912216.1, WP_085912524.1, WP_085914074.1, WP_085916146.1, WP_085916824.1, WP_085910628.1, WP_085910899.1, WP_085912062.1, WP_085916576.1, WP_085914702.1, WP_085910622.1, WP_085911772.1, WP_085915007.1, WP_085912440.1, WP_085913391.1, WP_085912180.1, WP_085910623.1, WP_085910483.1, WP_085910603.1, WP_085910963.1, WP_085910728.1, WP_085915353.1, WP_085915320.1, WP_085910856.1, WP_085912277.1, WP_085913715.1, WP_085912428.1, WP_085912541.1, WP_085910378.1, WP_085910377.1, WP_085915542.1, WP_085915331.1, WP_085910458.1, WP_085910864.1, WP_085911720.1, WP_085916336.1, WP_085915473.1, WP_085911678.1, WP_085912335.1, WP_085915474.1, WP_085912983.1, WP_085910638.1, WP_085914519.1, WP_085910657.1, WP_085913276.1, WP_085914477.1, WP_085913735.1, WP_085911329.1, WP_085911030.1, WP_085913274.1, WP_085910626.1, WP_085913600.1, WP_085913898.1, WP_085910742.1, WP_085913055.1, WP_085912373.1, WP_085916303.1, WP_085912981.1, WP_085912262.1, WP_085912774.1, WP_085911253.1, WP_085914013.1, WP_085914677.1, WP_085910723.1, WP_085912777.1, WP_085913729.1, WP_085910445.1, WP_085910447.1, WP_085910769.1, WP_085915680.1, WP_085910685.1, WP_085910624.1, WP_085911701.1, WP_085913054.1